DUMP biosynthesis in Anaeromyces robustus

Class: Pyrimidine metabolism. Proteins placed by automatic annotation (unreviewed entries).

Sub-pathway: dUMP from dCTP (dUTP route)
Step 2 of 2: dUTP diphosphatase (EC 3.6.1.23). Genes: BCR32DRAFT_235180 (A0A1Y1WY39)
  dUTP + H2O = dUMP + diphosphate + H(+) [RHEA:10248]
